Tetrahydrofolate biosynthesis in Pacificibacter maritimus

Class: Cofactor biosynthesis. Proteins placed by automatic annotation (unreviewed entries).

Sub-pathway: 7,8-dihydrofolate from 2-amino-4-hydroxy-6-hydroxymethyl-7,8-dihydropteridine diphosphate and 4-aminobenzoate
Step 1 of 2: dihydropteroate synthase (EC 2.5.1.15). Genes: EDD53_0175 (A0A3N4UKE4)
  (7,8-dihydropterin-6-yl)methyl diphosphate + 4-aminobenzoate = 7,8-dihydropteroate + diphosphate [RHEA:19949]
Step 2 of 2: tetrahydrofolate synthase (EC 6.3.2.17); dihydrofolate synthase (EC 6.3.2.12). Genes: EDD53_2743 (A0A3N4TXB0)
  (6S)-5,6,7,8-tetrahydrofolyl-(gamma-L-Glu)(n) + L-glutamate + ATP = (6S)-5,6,7,8-tetrahydrofolyl-(gamma-L-Glu)(n+1) + ADP + phosphate + H(+) [RHEA:10580]
  7,8-dihydropteroate + L-glutamate + ATP = 7,8-dihydrofolate + ADP + phosphate + H(+) [RHEA:23584]
  (6R)-5,10-methylenetetrahydrofolyl-(gamma-L-Glu)(n) + L-glutamate + ATP = (6R)-5,10-methylenetetrahydrofolyl-(gamma-L-Glu)(n+1) + ADP + phosphate + H(+) [RHEA:51912]
  10-formyltetrahydrofolyl-(gamma-L-Glu)(n) + L-glutamate + ATP = 10-formyltetrahydrofolyl-(gamma-L-Glu)(n+1) + ADP + phosphate + H(+) [RHEA:51904]

Not placed at a step:
Other members. Genes: EDD53_2818 (A0A3N4U7Z2), EDD53_0106 (A0A3N4UKM8)
